# amino acid metabolism > synthesis > serine-glycine-cysteine group > cysteine > OASTL

Organism: Eucalyptus grandis
Source: MapMan bin assignment (MapMan 3, Phytozome 201)

Genes assigned to this bin (10):
- EUGRSUZ_L03163
- LOC104414800 (cysteine synthase)
- LOC104443429 (bifunctional L-3-cyanoalanine synthase/cysteine synthase 1, mitochondrial)
- EUGRSUZ_H03465
- LOC104430524 (cysteine synthase)
- LOC104415475 (cysteine synthase)
- LOC104430566 (cysteine synthase)
- LOC104425310 (S-sulfo-L-cysteine synthase (O-acetyl-L-serine-dependent), chloroplastic)
- LOC104428011 (cysteine synthase)
- LOC104415469 (cysteine synthase)

Identifier: 13.1.5.3.1
Parent bin: amino acid metabolism > synthesis > serine-glycine-cysteine group > cysteine
